Dimethylallyl diphosphate biosynthesis in Salinimicrobium catena

Class: Isoprenoid biosynthesis. Proteins placed by automatic annotation (unreviewed entries).

Other members. Genes: SAMN04488034_105124 (A0A1H5NRM4)
